# Mismatch repair - Lacticaseibacillus rhamnosus GG
KEGG pathway lrg03430
Organism: Lacticaseibacillus rhamnosus GG (Prokaryotes > Bacteria > Bacilli > Lacticaseibacillus)
The steps and any description are KEGG's general ones. This genome's genes are matched to them by orthology.
Class: Genetic Information Processing > Replication and repair

Genes:
LRHM_2149: DNA mismatch repair protein [K03555]
LRHM_0751: ATPase [K07456]
LRHM_2148: DNA mismatch repair protein [K03572]
LRHM_0433: hypothetical protein [K03657; EC 5.6.2.4]
LRHM_0973: DNA helicase [K03657; EC 5.6.2.4]
LRHM_1898: DNA and RNA helicase [K03657; EC 5.6.2.4]
LRHM_1618: exodeoxyribonuclease VII large subunit [K03601; EC 3.1.11.6]
LRHM_1617: exodeoxyribonuclease VII small subunit [K03602; EC 3.1.11.6]
LRHM_1535: single-strand DNA-specific exonuclease [K07462; EC 3.1.-.-]
LRHM_0009: single-strand DNA-binding protein [K03111]
LRHM_0011: single-strand DNA-binding protein [K03111]
LRHM_1056: single-strand DNA binding protein [K03111]
LRHM_1317: DNA polymerase III subunit alpha [K02337; EC 2.7.7.7]
LRHM_1554: DNA polymerase III subunit alpha [K03763; EC 2.7.7.7]
LRHM_0002: DNA-directed DNA polymerase III subunit beta [K02338; EC 2.7.7.7]
LRHM_2178: DNA polymerase III subunits gamma and tau [K02343; EC 2.7.7.7]
LRHM_1282: DNA polymerase III subunit delta [K02340; EC 2.7.7.7]
LRHM_2172: DNA polymerase III subunit delta' [K02341; EC 2.7.7.7]
LRHM_0920: DNA polymerase III subunit epsilon [K02342; EC 2.7.7.7]
LRHM_0974: DNA ligase [K01972; EC 6.5.1.2]
